Threonine degradation

Organism: Oryza glaberrima
Source: Plant Reactome R-OGL-1119271; GO: L-threonine catabolic process (GO:0006567)

Inferred computationally, by protein orthology, from the curated rice pathway; names of forms and residue numbers follow that pathway's proteins.

Part of: Amino acid catabolism

Steps (the source gives no order):

(1) Methylglyoxal formation from amino acetone
aminoacetone [cytosol] + H2O + O2 [cytosol] => NH3 [cytosol] + H2O2 [cytosol] + MGXL [cytosol]
Catalyst: Amine oxidase [cytosol], primary methylamine oxidase activity (EC 1.4.3.21)
Where:
  MGXL = methylglyoxal
  Amine oxidase = any of LOC127775452, ORGLA06G0121900, ORGLA07G0250500

(2) Threonine to glycine formation
L-Thr => Gly + CH3CHO
Compartment: cytosol
Catalyst: LOC127772330, L-allo-threonine aldolase activity (EC 4.1.2.49)
Where:
  L-Thr = L-threonine zwitterion
  Gly = glycine zwitterion
  CH3CHO = acetaldehyde

Members (4): LOC127772330, LOC127775452, ORGLA06G0121900, ORGLA07G0250500